Lipid metabolism > fatty acid biosynthesis > fatty acid desaturation > delta-9 stearoyl-ACP desaturase
Triticum dicoccoides, MapMan bin assignment (PLAZA 5.0)

Identifier: 5.1.7.2
Parent bin: Lipid metabolism > fatty acid biosynthesis > fatty acid desaturation

Genes assigned to this bin (26):
LOC119278148 LOC119297427 LOC119301809 LOC119302360 LOC119308196 LOC119310007 LOC119310009 LOC119312917 LOC119335492 LOC119354940 LOC119360462 LOC119364076 TRIDC2AG008390 TRIDC2AG008400 TRIDC2BG010040 TRIDC2BG010070 TRIDC2BG010080 TRIDC3AG058150 TRIDC3AG059300 TRIDC3AG059310 TRIDC3AG060410 TRIDC3BG066650 TRIDC4AG049430 TRIDC4AG049460 TRIDC5AG037610
TRIDC7AG024610
